# PEQU_04715 targets (part 2 of 3)

Organism: Phalaenopsis equestris
Source: PlantRegMap

Genes with the motif in their promoter, continued:
PEQU_02729, PEQU_20623, PEQU_40806, PEQU_21071, PEQU_41021, PEQU_04121, PEQU_41778, PEQU_06339, PEQU_21107, PEQU_38067, PEQU_00002, PEQU_08353, PEQU_29862, PEQU_26079, PEQU_22370, PEQU_13318, PEQU_16309, PEQU_11449, PEQU_06158, PEQU_40736, PEQU_13512, PEQU_18275, PEQU_26586, PEQU_40902, PEQU_13432,
PEQU_11863, PEQU_32744, PEQU_40143, PEQU_33020, PEQU_21685, PEQU_04374, PEQU_06691, PEQU_00406, PEQU_36160, PEQU_06690, PEQU_04449, PEQU_30010, PEQU_18507, PEQU_09276, PEQU_20862, PEQU_02536, PEQU_27515, PEQU_21235, PEQU_25623, PEQU_12880, PEQU_25752, PEQU_15918, PEQU_16977, PEQU_12938, PEQU_15378,
PEQU_05499, PEQU_11209, PEQU_30031, PEQU_23237, PEQU_39725, PEQU_19520, PEQU_15379, PEQU_24048, PEQU_00285, PEQU_14317, PEQU_39324, PEQU_35534, PEQU_16111, PEQU_06033, PEQU_04850, PEQU_02900, PEQU_40719, PEQU_06361, PEQU_40182, PEQU_08495, PEQU_29531, PEQU_09361, PEQU_36125, PEQU_40344, PEQU_06240,
PEQU_13119, PEQU_13315, PEQU_21548, PEQU_05098, PEQU_07273, PEQU_39102, PEQU_30020, PEQU_20799, PEQU_24746, PEQU_13213, PEQU_09704, PEQU_07274, PEQU_39456, PEQU_39232, PEQU_09196, PEQU_00011, PEQU_34667, PEQU_35878, PEQU_40002, PEQU_24940, PEQU_15707, PEQU_41702, PEQU_16834, PEQU_18220, PEQU_25025,
PEQU_03206, PEQU_36041, PEQU_33447, PEQU_36075, PEQU_07385, PEQU_38282, PEQU_19147, PEQU_18405, PEQU_05371, PEQU_03818, PEQU_19292, PEQU_36467, PEQU_02567, PEQU_17003, PEQU_00836, PEQU_39137, PEQU_41569, PEQU_29703, PEQU_18361, PEQU_07689, PEQU_28407, PEQU_32455, PEQU_06803, PEQU_14072, PEQU_00548,
PEQU_02768, PEQU_34139, PEQU_25341, PEQU_20620, PEQU_10887, PEQU_17561, PEQU_15528, PEQU_41461, PEQU_38702, PEQU_12571, PEQU_07828, PEQU_14488, PEQU_26226, PEQU_35640, PEQU_11898, PEQU_03330, PEQU_08851, PEQU_01450, PEQU_26984, PEQU_06940, PEQU_34177, PEQU_21752, PEQU_38943, PEQU_17893, PEQU_37178,
PEQU_12755, PEQU_26465, PEQU_40040, PEQU_09592, PEQU_05177, PEQU_01582, PEQU_07613, PEQU_09050, PEQU_33573, PEQU_20537, PEQU_15083, PEQU_41951, PEQU_03421, PEQU_25864, PEQU_03224, PEQU_10543, PEQU_18640, PEQU_04231, PEQU_06090, PEQU_14960, PEQU_00851, PEQU_40841, PEQU_17427, PEQU_11445, PEQU_34576,
PEQU_38085, PEQU_15374, PEQU_28293, PEQU_10858, PEQU_24035, PEQU_39034, PEQU_17718, PEQU_16838, PEQU_25671, PEQU_41132, PEQU_04281, PEQU_09631, PEQU_08532, PEQU_23167, PEQU_04990, PEQU_14443, PEQU_19196, PEQU_15988, PEQU_05876, PEQU_41892, PEQU_06325, PEQU_11652, PEQU_08327, PEQU_12301, PEQU_14571,
PEQU_39854, PEQU_39815, PEQU_14417, PEQU_00104, PEQU_04683, PEQU_02753, PEQU_21239, PEQU_06799, PEQU_06572, PEQU_18435, PEQU_13763, PEQU_06306, PEQU_17479, PEQU_05591, PEQU_33379, PEQU_21802, PEQU_36428, PEQU_09544, PEQU_07510, PEQU_25928, PEQU_07819, PEQU_12090, PEQU_07791, PEQU_17329, PEQU_05551,
PEQU_09928, PEQU_30750, PEQU_17412, PEQU_17983, PEQU_13850, PEQU_24310, PEQU_04599, PEQU_26928, PEQU_26291, PEQU_33402, PEQU_00270, PEQU_13995, PEQU_06680, PEQU_05688, PEQU_38918, PEQU_39463, PEQU_14333, PEQU_22583, PEQU_04397, PEQU_38829, PEQU_18546, PEQU_24396, PEQU_07731, PEQU_31680, PEQU_27956,
PEQU_07460, PEQU_32105, PEQU_27737, PEQU_09880, PEQU_06907, PEQU_02294, PEQU_17546, PEQU_22181, PEQU_08213, PEQU_26180, PEQU_40833, PEQU_04809, PEQU_01196, PEQU_06289, PEQU_08723, PEQU_35484, PEQU_04899, PEQU_26931, PEQU_31885, PEQU_10347, PEQU_17678, PEQU_07355, PEQU_36236, PEQU_38187, PEQU_27320,
PEQU_18730, PEQU_03853, PEQU_09139, PEQU_02901, PEQU_22354, PEQU_16118, PEQU_09599, PEQU_18765, PEQU_00462, PEQU_02865, PEQU_26847, PEQU_11340, PEQU_23088, PEQU_04233, PEQU_17745, PEQU_20515, PEQU_11953, PEQU_39078, PEQU_05602, PEQU_41786, PEQU_33927, PEQU_12174, PEQU_19302, PEQU_21076, PEQU_40683,
PEQU_13198, PEQU_21464, PEQU_02831, PEQU_05611, PEQU_14155, PEQU_10052, PEQU_37208, PEQU_00718, PEQU_19422, PEQU_06619, PEQU_32700, PEQU_16443, PEQU_01756, PEQU_00420, PEQU_25180, PEQU_11167, PEQU_33444, PEQU_17210, PEQU_41102, PEQU_20423, PEQU_29629, PEQU_25207, PEQU_04703, PEQU_36053, PEQU_28424,
PEQU_41941, PEQU_07976, PEQU_05615, PEQU_09628, PEQU_37723, PEQU_04672, PEQU_37915, PEQU_11198, PEQU_23289, PEQU_07091, PEQU_19915, PEQU_37139, PEQU_23953, PEQU_25846, PEQU_25878, PEQU_04339, PEQU_06801, PEQU_28214, PEQU_10555, PEQU_37132, PEQU_07900, PEQU_15168, PEQU_20392, PEQU_15337, PEQU_07980,
PEQU_12527, PEQU_00575, PEQU_01877, PEQU_39113, PEQU_08613, PEQU_14164, PEQU_12163, PEQU_07027, PEQU_15749, PEQU_07556, PEQU_26262, PEQU_12664, PEQU_18280, PEQU_01895, PEQU_06169, PEQU_09629, PEQU_09757, PEQU_05613, PEQU_11330, PEQU_07271, PEQU_09169, PEQU_18108, PEQU_09295, PEQU_08318, PEQU_32081,
PEQU_10439, PEQU_07399, PEQU_36803, PEQU_37359, PEQU_10859, PEQU_16240, PEQU_29755, PEQU_03601, PEQU_17732, PEQU_17044, PEQU_28817, PEQU_04052, PEQU_34838, PEQU_01361, PEQU_05302, PEQU_04841, PEQU_10173, PEQU_07490, PEQU_36346, PEQU_08397, PEQU_36609, PEQU_11036, PEQU_08419, PEQU_19800, PEQU_20352,
PEQU_14864, PEQU_31653, PEQU_07053, PEQU_31693, PEQU_29686, PEQU_18946, PEQU_13520, PEQU_08174, PEQU_18210, PEQU_11960, PEQU_16154, PEQU_06307, PEQU_00188, PEQU_11692, PEQU_11764, PEQU_36834, PEQU_20057, PEQU_10409, PEQU_13888, PEQU_17387, PEQU_09897, PEQU_18832, PEQU_29255, PEQU_13034, PEQU_27692,
PEQU_36361, PEQU_14852, PEQU_35325, PEQU_31464, PEQU_19488, PEQU_25315, PEQU_10237, PEQU_32707, PEQU_09695, PEQU_15323, PEQU_00061, PEQU_13877, PEQU_29776, PEQU_32694, PEQU_24163, PEQU_04349, PEQU_10614, PEQU_12102, PEQU_17364, PEQU_21663, PEQU_39622, PEQU_26436, PEQU_22547, PEQU_07788, PEQU_02349,
PEQU_38489, PEQU_09627, PEQU_32077, PEQU_02213, PEQU_04679, PEQU_00808, PEQU_15162, PEQU_14167, PEQU_22916, PEQU_10535, PEQU_03131, PEQU_03602, PEQU_01029, PEQU_20926, PEQU_12268, PEQU_14134, PEQU_36755, PEQU_03331, PEQU_16974, PEQU_12067, PEQU_29894, PEQU_36190, PEQU_14974, PEQU_26194, PEQU_11941,
PEQU_04071, PEQU_16296, PEQU_24737, PEQU_14433, PEQU_00923, PEQU_39397, PEQU_06576, PEQU_07396, PEQU_16363, PEQU_39168, PEQU_11250, PEQU_14225, PEQU_12486, PEQU_08512, PEQU_30725, PEQU_21922, PEQU_42137, PEQU_20418, PEQU_10615, PEQU_15484, PEQU_33833, PEQU_17034, PEQU_02345, PEQU_23296, PEQU_07571,
PEQU_13947, PEQU_18900, PEQU_15235, PEQU_05520, PEQU_05811, PEQU_36862, PEQU_08332, PEQU_08625, PEQU_04586, PEQU_04907, PEQU_37611, PEQU_07835, PEQU_05928, PEQU_41018, PEQU_23496, PEQU_29966, PEQU_16702, PEQU_03318, PEQU_05704, PEQU_24845, PEQU_13873, PEQU_06887, PEQU_19447, PEQU_32166, PEQU_10573,
PEQU_39138, PEQU_22422, PEQU_37446, PEQU_28798, PEQU_20348, PEQU_03441, PEQU_40244, PEQU_10238, PEQU_02265, PEQU_05432, PEQU_34413, PEQU_08039, PEQU_04272, PEQU_05565, PEQU_08965, PEQU_21582, PEQU_10453, PEQU_39558, PEQU_40835, PEQU_04145, PEQU_11575, PEQU_19608, PEQU_14928, PEQU_31990, PEQU_04179,
PEQU_10713, PEQU_41823, PEQU_00148, PEQU_02563, PEQU_01993, PEQU_15089, PEQU_00870, PEQU_09520, PEQU_05607, PEQU_04870, PEQU_20885, PEQU_36287, PEQU_18297, PEQU_11415, PEQU_41813, PEQU_10840, PEQU_15748, PEQU_36188, PEQU_08543, PEQU_24263, PEQU_06851, PEQU_14455, PEQU_41890, PEQU_06876, PEQU_05038,
PEQU_16543, PEQU_35352, PEQU_07654, PEQU_08670, PEQU_11283, PEQU_07961, PEQU_06711, PEQU_42269, PEQU_06474, PEQU_11254, PEQU_14758, PEQU_12072, PEQU_24673, PEQU_16094, PEQU_06512, PEQU_21900, PEQU_17816, PEQU_02315, PEQU_00302, PEQU_22677, PEQU_22607, PEQU_01379, PEQU_02887, PEQU_40360, PEQU_03418,
PEQU_05161, PEQU_01358, PEQU_13761, PEQU_16994, PEQU_13087, PEQU_42212, PEQU_38629, PEQU_24872, PEQU_21518, PEQU_02848, PEQU_01886, PEQU_17280, PEQU_00770, PEQU_01373, PEQU_03644, PEQU_40852, PEQU_38619, PEQU_28816, PEQU_13592, PEQU_18343, PEQU_03793, PEQU_02538, PEQU_01254, PEQU_11641, PEQU_14887,
PEQU_07939, PEQU_11546, PEQU_11717, PEQU_40622, PEQU_26813, PEQU_30882, PEQU_07430, PEQU_40937, PEQU_09085, PEQU_01554, PEQU_26906, PEQU_17923, PEQU_39394, PEQU_32518, PEQU_40184, PEQU_13009, PEQU_15667, PEQU_11174, PEQU_12110, PEQU_18271, PEQU_08434, PEQU_30418, PEQU_03719, PEQU_25428, PEQU_15281,
PEQU_13881, PEQU_15156, PEQU_00208, PEQU_04545, PEQU_13072, PEQU_08021, PEQU_05717, PEQU_03870, PEQU_03652, PEQU_34109, PEQU_12288, PEQU_24306, PEQU_21182, PEQU_36570, PEQU_00876, PEQU_17053, PEQU_29178, PEQU_10136, PEQU_14249, PEQU_18024, PEQU_40523, PEQU_17766, PEQU_34342, PEQU_38977, PEQU_40333,
PEQU_11766, PEQU_25395, PEQU_35676, PEQU_37269, PEQU_23952, PEQU_20958, PEQU_11741, PEQU_14832, PEQU_07703, PEQU_18055, PEQU_03933, PEQU_17151, PEQU_00709, PEQU_18555, PEQU_03268, PEQU_10316, PEQU_21162, PEQU_05554, PEQU_18918, PEQU_30728, PEQU_21860, PEQU_20989, PEQU_15167, PEQU_14427, PEQU_37827,
PEQU_39392, PEQU_18689, PEQU_00588, PEQU_02632, PEQU_07892, PEQU_01514, PEQU_00970, PEQU_18551, PEQU_34166, PEQU_09486, PEQU_11584, PEQU_27600, PEQU_00892, PEQU_19398, PEQU_03594, PEQU_04461, PEQU_00754, PEQU_06081, PEQU_32457, PEQU_40668, PEQU_15746, PEQU_17385, PEQU_40454, PEQU_28749, PEQU_23086,
PEQU_05778, PEQU_11010, PEQU_19785, PEQU_02459, PEQU_18919, PEQU_23891, PEQU_15384, PEQU_08687, PEQU_18727, PEQU_02787, PEQU_21265, PEQU_00498, PEQU_14747, PEQU_37228, PEQU_39931, PEQU_35277, PEQU_14793, PEQU_16863, PEQU_13935, PEQU_16263, PEQU_08172, PEQU_35250, PEQU_02788, PEQU_39536, PEQU_19385,
PEQU_14412, PEQU_30405, PEQU_15192, PEQU_20059, PEQU_21438, PEQU_31988, PEQU_16261, PEQU_11611, PEQU_07640, PEQU_13128, PEQU_16647, PEQU_26153, PEQU_09517, PEQU_29549, PEQU_40116, PEQU_09214, PEQU_06686, PEQU_09966, PEQU_18197, PEQU_09566, PEQU_16203, PEQU_20536, PEQU_10969, PEQU_36601, PEQU_14938,
PEQU_08731, PEQU_35199, PEQU_14958, PEQU_14415, PEQU_23815, PEQU_06837, PEQU_33320, PEQU_09505, PEQU_14202, PEQU_27767, PEQU_26117, PEQU_11477, PEQU_04915, PEQU_18971, PEQU_23484, PEQU_37257, PEQU_38704, PEQU_23644, PEQU_40338, PEQU_23732, PEQU_07824, PEQU_14703, PEQU_10105, PEQU_26069, PEQU_36280,
PEQU_05486, PEQU_14054, PEQU_31107, PEQU_09008, PEQU_33923, PEQU_08578, PEQU_25456, PEQU_01663, PEQU_05355, PEQU_06035, PEQU_00154, PEQU_34095, PEQU_40052, PEQU_09447, PEQU_13530, PEQU_34970, PEQU_00203, PEQU_26424, PEQU_07734, PEQU_24548, PEQU_30888, PEQU_12528, PEQU_06391, PEQU_26657, PEQU_18706,
PEQU_17410, PEQU_26444, PEQU_06922, PEQU_24937, PEQU_36109, PEQU_09054, PEQU_41177, PEQU_27717, PEQU_24842, PEQU_14330, PEQU_01214, PEQU_40019, PEQU_36292, PEQU_06223, PEQU_36717, PEQU_03401, PEQU_12704, PEQU_21477, PEQU_40778, PEQU_20841, PEQU_18649, PEQU_10751, PEQU_11153, PEQU_03142, PEQU_11901,
PEQU_10531, PEQU_00023, PEQU_07453, PEQU_25678, PEQU_00789, PEQU_14569, PEQU_04385, PEQU_05681, PEQU_15826, PEQU_32108, PEQU_08467, PEQU_27944, PEQU_00152, PEQU_17550, PEQU_28794, PEQU_12488, PEQU_19778, PEQU_08626, PEQU_16054, PEQU_37887, PEQU_10185, PEQU_23031, PEQU_25615, PEQU_03426, PEQU_10106,
PEQU_04370, PEQU_23642, PEQU_01657, PEQU_39959, PEQU_24354, PEQU_04382, PEQU_39995, PEQU_28127, PEQU_14256, PEQU_41752, PEQU_14177, PEQU_13958, PEQU_02354, PEQU_32721, PEQU_01604, PEQU_18529, PEQU_00223, PEQU_07600, PEQU_26412, PEQU_22349, PEQU_30102, PEQU_00225, PEQU_09165, PEQU_38743, PEQU_41409,
PEQU_01870, PEQU_02260, PEQU_41747, PEQU_14283, PEQU_06151, PEQU_18111, PEQU_41621, PEQU_04050, PEQU_05678, PEQU_13961, PEQU_29312, PEQU_09328, PEQU_34740, PEQU_14916, PEQU_09064, PEQU_34785, PEQU_08500, PEQU_14063, PEQU_03227, PEQU_25880, PEQU_03564, PEQU_39338, PEQU_28149, PEQU_10031, PEQU_04178,
PEQU_11300, PEQU_41438, PEQU_06614, PEQU_09584, PEQU_16659, PEQU_11600, PEQU_01210, PEQU_05947, PEQU_16247, PEQU_40117, PEQU_25607, PEQU_18182, PEQU_35633, PEQU_38759, PEQU_04913, PEQU_11752, PEQU_06578, PEQU_07459, PEQU_41671, PEQU_02439, PEQU_20660, PEQU_27345, PEQU_32930, PEQU_36406, PEQU_13588,
PEQU_25992, PEQU_17133, PEQU_28341, PEQU_32641, PEQU_01211, PEQU_33862, PEQU_26589, PEQU_23621, PEQU_41925, PEQU_37908, PEQU_40105, PEQU_10010, PEQU_08596, PEQU_18189, PEQU_02419, PEQU_34337, PEQU_34326, PEQU_21655, PEQU_20572, PEQU_34583, PEQU_41519, PEQU_06408, PEQU_11744, PEQU_17227, PEQU_02255,
PEQU_07108, PEQU_03482, PEQU_41825, PEQU_12139, PEQU_13459, PEQU_22243, PEQU_14500, PEQU_11847, PEQU_11136, PEQU_41173, PEQU_36517, PEQU_13983, PEQU_41570, PEQU_35040, PEQU_25104, PEQU_39852, PEQU_05836, PEQU_11716, PEQU_05493, PEQU_11768, PEQU_40710, PEQU_18390, PEQU_10704, PEQU_25760, PEQU_39017,
PEQU_29886, PEQU_27014, PEQU_02123, PEQU_41083, PEQU_25664, PEQU_15677, PEQU_01985, PEQU_28703, PEQU_11530, PEQU_04776, PEQU_15050, PEQU_07729, PEQU_34108, PEQU_19736, PEQU_40858, PEQU_40140, PEQU_07576, PEQU_31457, PEQU_10252, PEQU_30635, PEQU_10468, PEQU_33400, PEQU_14077, PEQU_17854, PEQU_08503,
PEQU_25688, PEQU_35615, PEQU_26484, PEQU_05564, PEQU_01552, PEQU_34276, PEQU_10250, PEQU_18819, PEQU_21288, PEQU_14133, PEQU_20046, PEQU_20813, PEQU_05252, PEQU_10137, PEQU_08383, PEQU_31200, PEQU_17200, PEQU_42068, PEQU_11303, PEQU_37104, PEQU_11199, PEQU_00233, PEQU_37714, PEQU_08607, PEQU_15858,
PEQU_13626, PEQU_14746, PEQU_38644, PEQU_17901, PEQU_12161, PEQU_10109, PEQU_17650, PEQU_11702, PEQU_41349, PEQU_07581, PEQU_38396, PEQU_10308, PEQU_04840, PEQU_41524, PEQU_17793, PEQU_06032, PEQU_32100, PEQU_15397, PEQU_13251, PEQU_34213, PEQU_18313, PEQU_00884, PEQU_06453, PEQU_11915, PEQU_39282,
PEQU_05356, PEQU_38422, PEQU_00131, PEQU_18000, PEQU_24057, PEQU_23174, PEQU_04598, PEQU_32465, PEQU_31186, PEQU_17965, PEQU_35410, PEQU_28081, PEQU_05222, PEQU_38733, PEQU_02985, PEQU_17153, PEQU_14203, PEQU_42208, PEQU_16129, PEQU_18106, PEQU_04768, PEQU_27843, PEQU_34672, PEQU_11713, PEQU_01058,
PEQU_17330, PEQU_13690, PEQU_36629, PEQU_14578, PEQU_40463, PEQU_15416, PEQU_04507, PEQU_09746, PEQU_02840, PEQU_28662, PEQU_37037, PEQU_16034, PEQU_15792, PEQU_06014, PEQU_32071, PEQU_17473, PEQU_28091, PEQU_29529, PEQU_16723, PEQU_19153, PEQU_07213, PEQU_06565, PEQU_40793, PEQU_20512, PEQU_09200,
PEQU_13405, PEQU_29208, PEQU_01061, PEQU_01445, PEQU_16942, PEQU_40276, PEQU_16492, PEQU_12513, PEQU_04324, PEQU_08479, PEQU_12080, PEQU_05785, PEQU_05201, PEQU_13727, PEQU_04518, PEQU_22846, PEQU_16936, PEQU_01737, PEQU_00373, PEQU_02896, PEQU_32547, PEQU_25569, PEQU_10060, PEQU_11543, PEQU_08125,
PEQU_04267, PEQU_28702, PEQU_06067, PEQU_22429, PEQU_02540, PEQU_23162, PEQU_10888, PEQU_20363, PEQU_05549, PEQU_19270, PEQU_15339, PEQU_20624, PEQU_37715, PEQU_14337, PEQU_35051, PEQU_05661, PEQU_06086, PEQU_23294, PEQU_26059, PEQU_39941, PEQU_26000, PEQU_36197, PEQU_37138, PEQU_10790, PEQU_06475,
PEQU_02798, PEQU_04307, PEQU_00243, PEQU_19853, PEQU_14347, PEQU_13645, PEQU_08223, PEQU_08228, PEQU_24728, PEQU_38739, PEQU_01259, PEQU_11603, PEQU_09187, PEQU_27924, PEQU_40371, PEQU_13421, PEQU_10574, PEQU_26257, PEQU_06580, PEQU_13710, PEQU_18498, PEQU_03661, PEQU_11598, PEQU_29955, PEQU_03756,
PEQU_12629, PEQU_01873, PEQU_04014, PEQU_42265, PEQU_05069, PEQU_07725, PEQU_30852, PEQU_37126, PEQU_06831, PEQU_36077, PEQU_41665, PEQU_18757, PEQU_04252, PEQU_39784, PEQU_02427, PEQU_14729, PEQU_10978, PEQU_25115, PEQU_03241, PEQU_17447, PEQU_33752, PEQU_07618, PEQU_23816, PEQU_18404, PEQU_37330,
PEQU_08848, PEQU_08595, PEQU_03171, PEQU_38116, PEQU_17620, PEQU_00446, PEQU_07904, PEQU_41430, PEQU_39444, PEQU_03964, PEQU_17146, PEQU_10128, PEQU_12948, PEQU_27899, PEQU_05183, PEQU_16291, PEQU_21408, PEQU_42256, PEQU_27191, PEQU_20007, PEQU_37457, PEQU_19994, PEQU_21866, PEQU_27341, PEQU_10602,
PEQU_27115, PEQU_36561, PEQU_35508, PEQU_07526, PEQU_06068, PEQU_34938, PEQU_34167, PEQU_19076, PEQU_37805, PEQU_32673, PEQU_01108, PEQU_20921, PEQU_31430, PEQU_14219, PEQU_01603, PEQU_32463, PEQU_05132, PEQU_23937, PEQU_00658, PEQU_03096, PEQU_40767, PEQU_27915, PEQU_04063, PEQU_26115, PEQU_05446,
PEQU_21505, PEQU_23251, PEQU_22080, PEQU_21160, PEQU_26415, PEQU_02797, PEQU_17311, PEQU_21139, PEQU_09803, PEQU_04567, PEQU_26068, PEQU_37720, PEQU_18501, PEQU_26197, PEQU_07611, PEQU_21745, PEQU_36644, PEQU_18059, PEQU_07525, PEQU_05647, PEQU_22355, PEQU_39900, PEQU_31106, PEQU_41405, PEQU_13125,
PEQU_05190, PEQU_17735, PEQU_16993, PEQU_03640, PEQU_07554, PEQU_07438, PEQU_13296, PEQU_07095, PEQU_24646, PEQU_08365, PEQU_13019, PEQU_01992, PEQU_14935, PEQU_08856, PEQU_00800, PEQU_30721, PEQU_13028, PEQU_23369, PEQU_33184, PEQU_25092, PEQU_10341, PEQU_06288, PEQU_00004, PEQU_19163, PEQU_02997,
PEQU_18744, PEQU_13133, PEQU_27730, PEQU_23184, PEQU_36742, PEQU_16076, PEQU_22590, PEQU_08059, PEQU_10816, PEQU_07943, PEQU_37027, PEQU_30474, PEQU_22697, PEQU_01522, PEQU_01407, PEQU_36678, PEQU_10653, PEQU_11221, PEQU_12911, PEQU_08754, PEQU_19131, PEQU_18909, PEQU_03504, PEQU_14865, PEQU_11648,
PEQU_16311, PEQU_07655, PEQU_01792, PEQU_19424, PEQU_15598, PEQU_02442, PEQU_37259, PEQU_29228, PEQU_22553, PEQU_14327, PEQU_18443, PEQU_30244, PEQU_01782, PEQU_21676, PEQU_28069, PEQU_13492, PEQU_23652, PEQU_29014, PEQU_15561, PEQU_01935, PEQU_20667, PEQU_20173, PEQU_35964, PEQU_12118, PEQU_39096,
PEQU_15747, PEQU_32514, PEQU_10813, PEQU_07318, PEQU_10674, PEQU_30015, PEQU_38720, PEQU_38729, PEQU_10207, PEQU_17170, PEQU_02993, PEQU_05555, PEQU_22430, PEQU_01181, PEQU_18973, PEQU_15824, PEQU_39855, PEQU_04242, PEQU_11291, PEQU_09157, PEQU_08032, PEQU_09666, PEQU_16691, PEQU_13989, PEQU_15338,
PEQU_27038, PEQU_16028, PEQU_00919, PEQU_39186, PEQU_12092, PEQU_05802, PEQU_04796, PEQU_09532, PEQU_21665, PEQU_01959, PEQU_38047, PEQU_38671, PEQU_09696, PEQU_34937, PEQU_06498, PEQU_25883, PEQU_22415, PEQU_21415, PEQU_09213, PEQU_40619, PEQU_29013, PEQU_14218, PEQU_14677, PEQU_09321, PEQU_22986,
PEQU_41427, PEQU_34512, PEQU_00346, PEQU_12223, PEQU_04610, PEQU_23295, PEQU_09174, PEQU_20724, PEQU_19959, PEQU_19554, PEQU_13275, PEQU_00118, PEQU_00822, PEQU_19784, PEQU_35903, PEQU_28414, PEQU_07782, PEQU_09376, PEQU_16469, PEQU_14858, PEQU_12156, PEQU_29484, PEQU_31246, PEQU_20016, PEQU_05598,
PEQU_17730, PEQU_14669, PEQU_02244, PEQU_04991, PEQU_20015, PEQU_03465, PEQU_16258, PEQU_32642, PEQU_40362, PEQU_28842, PEQU_06847, PEQU_19489, PEQU_00605, PEQU_14188, PEQU_33887, PEQU_37655, PEQU_15912, PEQU_02596, PEQU_06054, PEQU_00444, PEQU_40004, PEQU_15481, PEQU_10641, PEQU_38388, PEQU_08469,
PEQU_00063, PEQU_26470, PEQU_40162, PEQU_10389, PEQU_40954, PEQU_05751, PEQU_05662, PEQU_07327, PEQU_25685, PEQU_03548, PEQU_20791, PEQU_15297, PEQU_12402, PEQU_37984, PEQU_35317, PEQU_26772, PEQU_02072, PEQU_41764, PEQU_07695, PEQU_05285, PEQU_02061, PEQU_26881, PEQU_10070, PEQU_32227, PEQU_12096,
PEQU_17776, PEQU_37784, PEQU_23394, PEQU_23649, PEQU_10716, PEQU_08548, PEQU_15208, PEQU_11697, PEQU_05586, PEQU_02880, PEQU_12391, PEQU_40931, PEQU_12616, PEQU_10703, PEQU_16092, PEQU_26106, PEQU_16266, PEQU_05287, PEQU_15907, PEQU_08161, PEQU_08857, PEQU_30089, PEQU_38285, PEQU_03801, PEQU_20420,
PEQU_18227, PEQU_34412, PEQU_02428, PEQU_12885, PEQU_40667, PEQU_27613, PEQU_28291, PEQU_42062, PEQU_40890, PEQU_40777, PEQU_29090, PEQU_25822, PEQU_03402, PEQU_02261, PEQU_10427, PEQU_14779, PEQU_24076, PEQU_34471, PEQU_39798, PEQU_17929, PEQU_05686, PEQU_20131, PEQU_16672, PEQU_02644, PEQU_04160,
PEQU_40609, PEQU_08018, PEQU_40788, PEQU_09298, PEQU_16327, PEQU_14618, PEQU_04587, PEQU_05590, PEQU_13340, PEQU_16463, PEQU_19767, PEQU_11443, PEQU_40627, PEQU_09766, PEQU_24994, PEQU_28057, PEQU_16549, PEQU_29257, PEQU_03400, PEQU_39270, PEQU_11327, PEQU_13314, PEQU_39180, PEQU_25089, PEQU_13915,
PEQU_27700, PEQU_32687, PEQU_00618, PEQU_16686, PEQU_41468, PEQU_06457, PEQU_23269, PEQU_00628, PEQU_03790, PEQU_24847, PEQU_16169, PEQU_39686, PEQU_13377, PEQU_09791, PEQU_07880, PEQU_42222, PEQU_22247, PEQU_20807, PEQU_15015, PEQU_00988, PEQU_24413, PEQU_37627, PEQU_24033, PEQU_11753, PEQU_20563,
PEQU_34699, PEQU_09006, PEQU_05794, PEQU_24830, PEQU_08853, PEQU_05415, PEQU_10589, PEQU_19973, PEQU_11532, PEQU_41276, PEQU_16336, PEQU_07642, PEQU_14737, PEQU_20399, PEQU_17033, PEQU_31515, PEQU_07566, PEQU_25234, PEQU_39292, PEQU_16127, PEQU_06818, PEQU_10305, PEQU_21496, PEQU_29087, PEQU_03195,
PEQU_11000, PEQU_10579, PEQU_08417, PEQU_31823, PEQU_11422, PEQU_08194, PEQU_39464, PEQU_37429, PEQU_41045, PEQU_18022, PEQU_08297, PEQU_01948, PEQU_13706, PEQU_32177, PEQU_37436, PEQU_41584, PEQU_15760, PEQU_29471, PEQU_00200, PEQU_39454, PEQU_10916, PEQU_24807, PEQU_41696, PEQU_27146, PEQU_30894,
PEQU_03974, PEQU_41661, PEQU_07568, PEQU_23305, PEQU_16953, PEQU_05560, PEQU_17268, PEQU_11095, PEQU_21433, PEQU_34791, PEQU_41059, PEQU_34485, PEQU_40216, PEQU_00570, PEQU_39521, PEQU_14534, PEQU_36046, PEQU_04922, PEQU_18513, PEQU_30337, PEQU_06456, PEQU_01559, PEQU_04500, PEQU_15738, PEQU_10544
